One subsystem of AGORA2 Clostridiales incertae sedis nov ERR2221367, a genome-scale metabolic model of Clostridiales incertae sedis nov ERR2221367, version 2.01: 18 reactions and 3 genes.

1. Hydrolysis of L-alanyl-L-aspartate, EC 3.4.11.23
   L-alanyl-L-aspartate + H2O <-> L-alanine + L-aspartate  (cytosol)
   Genes: (Clostridiales_incertae_sedis_nov_ERR2221367.RAST.CDS.629 or Clostridiales_incertae_sedis_nov_ERR2221367.RAST.CDS.3630) or (Clostridiales_incertae_sedis_nov_ERR2221367.RAST.CDS.629 or Clostridiales_incertae_sedis_nov_ERR2221367.RAST.CDS.3630) or Clostridiales_incertae_sedis_nov_ERR2221367.RAST.CDS.107
   MetaNetX MNXR63966

2. Hydrolysis of L-alanyl-L-glutamine, EC 3.4.11.23
   L-alanyl-L-glutamine + H2O <-> L-alanine + L-glutamine  (cytosol)
   Genes: (Clostridiales_incertae_sedis_nov_ERR2221367.RAST.CDS.3630 or Clostridiales_incertae_sedis_nov_ERR2221367.RAST.CDS.629) or (Clostridiales_incertae_sedis_nov_ERR2221367.RAST.CDS.629 or Clostridiales_incertae_sedis_nov_ERR2221367.RAST.CDS.3630) or Clostridiales_incertae_sedis_nov_ERR2221367.RAST.CDS.107
   MetaNetX MNXR63967

3. Hydrolysis of L-alanyl-L-glutamate, EC 3.4.11.23
   L-alanyl-L-glutamate + H2O <-> L-alanine + L-glutamate  (cytosol)
   Genes: (Clostridiales_incertae_sedis_nov_ERR2221367.RAST.CDS.629 or Clostridiales_incertae_sedis_nov_ERR2221367.RAST.CDS.3630) or (Clostridiales_incertae_sedis_nov_ERR2221367.RAST.CDS.3630 or Clostridiales_incertae_sedis_nov_ERR2221367.RAST.CDS.629) or Clostridiales_incertae_sedis_nov_ERR2221367.RAST.CDS.107
   MetaNetX MNXR46338

4. Hydrolysis of L-alanylglycine, EC 3.4.11.23
   L-alanylglycine + H2O <-> L-alanine + Glycine  (cytosol)
   Genes: (Clostridiales_incertae_sedis_nov_ERR2221367.RAST.CDS.3630 or Clostridiales_incertae_sedis_nov_ERR2221367.RAST.CDS.629) or (Clostridiales_incertae_sedis_nov_ERR2221367.RAST.CDS.629 or Clostridiales_incertae_sedis_nov_ERR2221367.RAST.CDS.3630) or Clostridiales_incertae_sedis_nov_ERR2221367.RAST.CDS.107
   MetaNetX MNXR63968

5. Hydrolysis of L-alanyl-L-histidine, EC 3.4.11.23
   L-alanyl-L-histidine + H2O <-> L-alanine + L-histidine  (cytosol)
   Genes: (Clostridiales_incertae_sedis_nov_ERR2221367.RAST.CDS.629 or Clostridiales_incertae_sedis_nov_ERR2221367.RAST.CDS.3630) or (Clostridiales_incertae_sedis_nov_ERR2221367.RAST.CDS.3630 or Clostridiales_incertae_sedis_nov_ERR2221367.RAST.CDS.629) or Clostridiales_incertae_sedis_nov_ERR2221367.RAST.CDS.107
   MetaNetX MNXR63969

6. Hydrolysis of L-alanyl-L-leucine, EC 3.4.11.23
   L-alanyl-L-leucine + H2O <-> L-alanine + L-leucine  (cytosol)
   Genes: (Clostridiales_incertae_sedis_nov_ERR2221367.RAST.CDS.3630 or Clostridiales_incertae_sedis_nov_ERR2221367.RAST.CDS.629) or (Clostridiales_incertae_sedis_nov_ERR2221367.RAST.CDS.629 or Clostridiales_incertae_sedis_nov_ERR2221367.RAST.CDS.3630) or Clostridiales_incertae_sedis_nov_ERR2221367.RAST.CDS.107
   MetaNetX MNXR14387

7. Hydrolysis of L-alanyl-L-threonine, EC 3.4.11.23
   L-alanyl-L-threonine + H2O <-> L-alanine + L-threonine  (cytosol)
   Genes: (Clostridiales_incertae_sedis_nov_ERR2221367.RAST.CDS.629 or Clostridiales_incertae_sedis_nov_ERR2221367.RAST.CDS.3630) or (Clostridiales_incertae_sedis_nov_ERR2221367.RAST.CDS.3630 or Clostridiales_incertae_sedis_nov_ERR2221367.RAST.CDS.629) or Clostridiales_incertae_sedis_nov_ERR2221367.RAST.CDS.107
   MetaNetX MNXR80879

8. Hydrolysis of L-methionyl-L-alanine, EC 3.4.11.23
   H2O + L-methionyl-L-alanine <-> L-alanine + L-methionine  (cytosol)
   Genes: (Clostridiales_incertae_sedis_nov_ERR2221367.RAST.CDS.629 or Clostridiales_incertae_sedis_nov_ERR2221367.RAST.CDS.3630) or (Clostridiales_incertae_sedis_nov_ERR2221367.RAST.CDS.3630 or Clostridiales_incertae_sedis_nov_ERR2221367.RAST.CDS.629) or Clostridiales_incertae_sedis_nov_ERR2221367.RAST.CDS.107
   MetaNetX MNXR80876

9. Hydrolysis of Glycyl-L-methionine, EC 3.4.11.23
   Glycyl-L-methionine + H2O <-> Glycine + L-methionine  (cytosol)
   Genes: (Clostridiales_incertae_sedis_nov_ERR2221367.RAST.CDS.629 or Clostridiales_incertae_sedis_nov_ERR2221367.RAST.CDS.3630) or (Clostridiales_incertae_sedis_nov_ERR2221367.RAST.CDS.629 or Clostridiales_incertae_sedis_nov_ERR2221367.RAST.CDS.3630) or Clostridiales_incertae_sedis_nov_ERR2221367.RAST.CDS.107
   MetaNetX MNXR63965

10. Hydrolysis of Glycyl-L-asparagine, EC 3.4.11.23
   Glycyl-L-asparagine + H2O <-> L-asparagine + Glycine  (cytosol)
   Genes: (Clostridiales_incertae_sedis_nov_ERR2221367.RAST.CDS.629 or Clostridiales_incertae_sedis_nov_ERR2221367.RAST.CDS.3630) or (Clostridiales_incertae_sedis_nov_ERR2221367.RAST.CDS.3630 or Clostridiales_incertae_sedis_nov_ERR2221367.RAST.CDS.629) or Clostridiales_incertae_sedis_nov_ERR2221367.RAST.CDS.107
   MetaNetX MNXR63971

11. Hydrolysis of Glycyl-L-aspartate, EC 3.4.11.23
   Glycyl-L-aspartate + H2O <-> L-aspartate + Glycine  (cytosol)
   Genes: (Clostridiales_incertae_sedis_nov_ERR2221367.RAST.CDS.3630 or Clostridiales_incertae_sedis_nov_ERR2221367.RAST.CDS.629) or (Clostridiales_incertae_sedis_nov_ERR2221367.RAST.CDS.3630 or Clostridiales_incertae_sedis_nov_ERR2221367.RAST.CDS.629) or Clostridiales_incertae_sedis_nov_ERR2221367.RAST.CDS.107
   MetaNetX MNXR63975

12. Hydrolysis of Glycyl-L-glutamine, EC 3.4.11.23
   Glycyl-L-glutamine + H2O <-> L-glutamine + Glycine  (cytosol)
   Genes: (Clostridiales_incertae_sedis_nov_ERR2221367.RAST.CDS.629 or Clostridiales_incertae_sedis_nov_ERR2221367.RAST.CDS.3630) or (Clostridiales_incertae_sedis_nov_ERR2221367.RAST.CDS.3630 or Clostridiales_incertae_sedis_nov_ERR2221367.RAST.CDS.629) or Clostridiales_incertae_sedis_nov_ERR2221367.RAST.CDS.107
   MetaNetX MNXR63972

13. Hydrolysis of Glycyl-L-glutamate, EC 3.4.11.23
   Glycyl-L-glutamate + H2O <-> L-glutamate + Glycine  (cytosol)
   Genes: (Clostridiales_incertae_sedis_nov_ERR2221367.RAST.CDS.3630 or Clostridiales_incertae_sedis_nov_ERR2221367.RAST.CDS.629) or (Clostridiales_incertae_sedis_nov_ERR2221367.RAST.CDS.629 or Clostridiales_incertae_sedis_nov_ERR2221367.RAST.CDS.3630) or Clostridiales_incertae_sedis_nov_ERR2221367.RAST.CDS.107
   MetaNetX MNXR63973

14. Hydrolysis of Glycylleucine, EC 3.4.11.2
   Glycylleucine + H2O <-> Glycine + L-leucine  (cytosol)
   Genes: (Clostridiales_incertae_sedis_nov_ERR2221367.RAST.CDS.629 or Clostridiales_incertae_sedis_nov_ERR2221367.RAST.CDS.3630) or (Clostridiales_incertae_sedis_nov_ERR2221367.RAST.CDS.629 or Clostridiales_incertae_sedis_nov_ERR2221367.RAST.CDS.3630) or Clostridiales_incertae_sedis_nov_ERR2221367.RAST.CDS.107
   MetaNetX MNXR100349

15. Hydrolysis of Glycylphenylalanine, EC 3.4.11.2
   Glycylphenylalanine + H2O <-> Glycine + L-phenylalanine  (cytosol)
   Genes: (Clostridiales_incertae_sedis_nov_ERR2221367.RAST.CDS.3630 or Clostridiales_incertae_sedis_nov_ERR2221367.RAST.CDS.629) or (Clostridiales_incertae_sedis_nov_ERR2221367.RAST.CDS.629 or Clostridiales_incertae_sedis_nov_ERR2221367.RAST.CDS.3630) or Clostridiales_incertae_sedis_nov_ERR2221367.RAST.CDS.107
   MetaNetX MNXR100357

16. Hydrolysis of Prolylglycine, EC 3.4.13.18
   Glycylproline + H2O <-> Glycine + L-proline  (cytosol)
   Genes: (Clostridiales_incertae_sedis_nov_ERR2221367.RAST.CDS.629 or Clostridiales_incertae_sedis_nov_ERR2221367.RAST.CDS.3630) or (Clostridiales_incertae_sedis_nov_ERR2221367.RAST.CDS.629 or Clostridiales_incertae_sedis_nov_ERR2221367.RAST.CDS.3630) or Clostridiales_incertae_sedis_nov_ERR2221367.RAST.CDS.107
   MetaNetX MNXR100360

17. Hydrolysis of Glycyl-L-tyrosine, EC 3.4.11.23
   Glycyl-L-tyrosine + H2O <-> Glycine + L-tyrosine  (cytosol)
   Genes: (Clostridiales_incertae_sedis_nov_ERR2221367.RAST.CDS.3630 or Clostridiales_incertae_sedis_nov_ERR2221367.RAST.CDS.629) or (Clostridiales_incertae_sedis_nov_ERR2221367.RAST.CDS.3630 or Clostridiales_incertae_sedis_nov_ERR2221367.RAST.CDS.629) or Clostridiales_incertae_sedis_nov_ERR2221367.RAST.CDS.107
   MetaNetX MNXR29607

18. Gly-Cys aminopeptidase
   Gly-Cys + H2O -> L-cysteine + Glycine  (cytosol)
   Genes: (Clostridiales_incertae_sedis_nov_ERR2221367.RAST.CDS.629 or Clostridiales_incertae_sedis_nov_ERR2221367.RAST.CDS.3630) or (Clostridiales_incertae_sedis_nov_ERR2221367.RAST.CDS.629 or Clostridiales_incertae_sedis_nov_ERR2221367.RAST.CDS.3630) or Clostridiales_incertae_sedis_nov_ERR2221367.RAST.CDS.107
   MetaNetX MNXR29604

Subsystem: Peptide metabolism